Pathway: Pinene, camphor and geraniol degradation - Paraconexibacter antarcticus
KEGG pathway parn00907
Organism: Paraconexibacter antarcticus (Prokaryotes > Bacteria > Actinomycetota > Paraconexibacter)
Derived from the reference map by orthology, which does not show that the pathway is active here.
Class: Metabolism > Metabolism of terpenoids and polyketides

Reactions:
3-Hydroxy-3-(4-methylpent-3-en-1-yl)glutaryl-CoA => 7-Methyl-3-oxo-6-octenoyl-CoA. 3-Hydroxy-3-(4-methylpent-3-en-1-yl)glutaryl-CoA <=> 7-Methyl-3-oxo-6-octenoyl-CoA + Acetate (R08090, EC 4.1.3.4). Catalysed by hydroxymethylglutaryl-CoA lyase: NBH00_04120, NBH00_07380.
7-Methyl-3-oxo-6-octenoyl-CoA => 5-Methylhex-4-enoyl-CoA. 7-Methyl-3-oxo-6-octenoyl-CoA + CoA <=> 5-Methylhex-4-enoyl-CoA + Acetyl-CoA (R08091, EC 2.3.1.16). Catalysed by acetyl-CoA acyltransferase: NBH00_20685, NBH00_20370.
(2E)-5-Methylhexa-2,4-dienoyl-CoA => 3-Hydroxy-5-methylhex-4-enoyl-CoA. (2E)-5-Methylhexa-2,4-dienoyl-CoA + H2O <=> 3-Hydroxy-5-methylhex-4-enoyl-CoA (R08093, EC 4.2.1.17). Catalysed by enoyl-CoA hydratase: NBH00_01270, NBH00_08380, NBH00_03305; 3-hydroxyacyl-CoA dehydrogenase / enoyl-CoA hydratase / 3-hydroxybutyryl-CoA epimerase: NBH00_04375.
3-Hydroxy-5-methylhex-4-enoyl-CoA => 5-Methyl-3-oxo-4-hexenoyl-CoA. 3-Hydroxy-5-methylhex-4-enoyl-CoA + NAD+ <=> 5-Methyl-3-oxo-4-hexenoyl-CoA + NADH + H+ (R08094, EC 1.1.1.35). Catalysed by 3-hydroxyacyl-CoA dehydrogenase / enoyl-CoA hydratase / 3-hydroxybutyryl-CoA epimerase: NBH00_04375.
5-Methyl-3-oxo-4-hexenoyl-CoA => 3-Methylcrotonyl-CoA. 5-Methyl-3-oxo-4-hexenoyl-CoA + CoA <=> 3-Methylcrotonyl-CoA + Acetyl-CoA (R08095, EC 2.3.1.16). Catalysed by acetyl-CoA acyltransferase: NBH00_20685, NBH00_20370.
cis-2-Methyl-5-isopropylhexa-2,5-dienoyl-CoA => 3-Hydroxy-2,6-dimethyl-5-methylene-heptanoyl-CoA. cis-2-Methyl-5-isopropylhexa-2,5-dienoyl-CoA + H2O <=> 3-Hydroxy-2,6-dimethyl-5-methylene-heptanoyl-CoA (R06411, EC 4.2.1.17). Catalysed by enoyl-CoA hydratase: NBH00_01270, NBH00_08380, NBH00_03305; 3-hydroxyacyl-CoA dehydrogenase / enoyl-CoA hydratase / 3-hydroxybutyryl-CoA epimerase: NBH00_04375.
trans-2-Methyl-5-isopropylhexa-2,5-dienoyl-CoA => 3-Hydroxy-2,6-dimethyl-5-methylene-heptanoyl-CoA. trans-2-Methyl-5-isopropylhexa-2,5-dienoyl-CoA + H2O <=> 3-Hydroxy-2,6-dimethyl-5-methylene-heptanoyl-CoA (R06412, EC 4.2.1.17). Catalysed by enoyl-CoA hydratase: NBH00_01270, NBH00_08380, NBH00_03305; 3-hydroxyacyl-CoA dehydrogenase / enoyl-CoA hydratase / 3-hydroxybutyryl-CoA epimerase: NBH00_04375.
Links (R)-(+)-Citronellal and Citronellate. (R)-(+)-Citronellal + NAD+ + H2O <=> Citronellate + NADH + H+ (R08087, EC 1.2.1.-). Catalysed by citronellol/citronellal dehydrogenase: NBH00_14950, NBH00_21755, NBH00_08400; citronellol/citronellal dehydrogenase: NBH00_21065.
Citronellyl-CoA => Geranoyl-CoA. Citronellyl-CoA + Acceptor <=> Geranoyl-CoA + Reduced acceptor (R08089, EC 1.3.99.-). Catalysed by citronellyl-CoA dehydrogenase: NBH00_05700.
Links (S)-(-)-Citronellal and Citronellate. (S)-(-)-Citronellal + NAD+ + H2O <=> Citronellate + NADH + H+ (R08096, EC 1.2.1.-). Catalysed by citronellol/citronellal dehydrogenase: NBH00_14950, NBH00_21755, NBH00_08400; citronellol/citronellal dehydrogenase: NBH00_21065.
Links beta-Citronellol and (R)-(+)-Citronellal. beta-Citronellol + NAD+ <=> (R)-(+)-Citronellal + NADH + H+ (R10125, EC 1.1.1.-). Catalysed by citronellol/citronellal dehydrogenase: NBH00_14950, NBH00_21755, NBH00_08400; citronellol/citronellal dehydrogenase: NBH00_21065.
Links (-)-Citronellol and (S)-(-)-Citronellal. (-)-Citronellol + NAD+ <=> (S)-(-)-Citronellal + NADH + H+ (R10126, EC 1.1.1.-). Catalysed by citronellol/citronellal dehydrogenase: NBH00_14950, NBH00_21755, NBH00_08400; citronellol/citronellal dehydrogenase: NBH00_21065.
